MapMan bin: Secondary metabolism > terpenoids > methylerythritol phosphate (MEP) pathway > 1-deoxy-D-xylulose 5-phosphate reductase (DXR)
Species: Lonicera japonica
Database: MapMan bin assignment (PLAZA 5.0)
Identifier: 9.1.2.3
Parent bin: Secondary metabolism > terpenoids > methylerythritol phosphate (MEP) pathway

Genes assigned to this bin (2):
- Lj5A124T67
- Lj9A449G48
